Pyruvate metabolism - Purpureocillium takamizusanense
KEGG pathway ptkz00620
Organism: Purpureocillium takamizusanense (Eukaryotes > Fungi > Ascomycetes > Sordariomycetes)
Genes are placed on KEGG's reference pathway by orthology. The organism may not use every step.
Class: Metabolism > Carbohydrate metabolism

Pyruvate oxidation, pyruvate => acetyl-CoA (module M00307, complete in this genome)
Step 1: Pyruvate + Thiamin diphosphate => 2-(alpha-Hydroxyethyl)thiamine diphosphate. Pyruvate + Thiamin diphosphate <=> 2-(alpha-Hydroxyethyl)thiamine diphosphate + CO2 (R00014, EC 1.2.4.1). Catalysed by pyruvate dehydrogenase E1 component subunit alpha: PDA1 (JDV02_007493); pyruvate dehydrogenase E1 component subunit beta: PDB1 (JDV02_008249).
Step 2: 2-(alpha-Hydroxyethyl)thiamine diphosphate + Enzyme N6-(lipoyl)lysine <=> [Dihydrolipoyllysine-residue acetyltransferase] S-acetyldihydrolipoyllysine + Thiamin diphosphate (R03270, EC 1.2.4.1). Catalysed by pyruvate dehydrogenase E1 component subunit alpha: PDA1; pyruvate dehydrogenase E1 component subunit beta: PDB1.
Step 3: [Dihydrolipoyllysine-residue acetyltransferase] S-acetyldihydrolipoyllysine <=> Acetyl-CoA + Enzyme N6-(dihydrolipoyl)lysine. Acetyl-CoA + Enzyme N6-(dihydrolipoyl)lysine <=> CoA + [Dihydrolipoyllysine-residue acetyltransferase] S-acetyldihydrolipoyllysine (R02569, EC 2.3.1.12). Catalysed by pyruvate dehydrogenase E2 component (dihydrolipoyllysine-residue acetyltransferase): LAT1 (JDV02_006520).
Alternative to steps 1-3: Pyruvate => Acetyl-CoA. Pyruvate + CoA + NAD+ <=> Acetyl-CoA + CO2 + NADH + H+ (R00209, EC 1.2.1.104). Catalysed by pyruvate dehydrogenase E1 component subunit alpha: PDA1; pyruvate dehydrogenase E1 component subunit beta: PDB1; dihydrolipoyl dehydrogenase: LPD1 (JDV02_003690); pyruvate dehydrogenase E2 component (dihydrolipoyllysine-residue acetyltransferase): LAT1.
Step 4: Enzyme N6-(dihydrolipoyl)lysine <=> Enzyme N6-(lipoyl)lysine. Enzyme N6-(dihydrolipoyl)lysine + NAD+ <=> Enzyme N6-(lipoyl)lysine + NADH + H+ (R07618, EC 1.8.1.4). Catalysed by dihydrolipoyl dehydrogenase: LPD1.

Further reactions
(S)-Malate <=> Pyruvate + CO2. (S)-Malate + NADP+ <=> Pyruvate + CO2 + NADPH + H+ (R00216, EC 1.1.1.40). Catalysed by malate dehydrogenase (oxaloacetate-decarboxylating)(NADP+): JDV02_005200.
Acetyl phosphate <=> Acetate. ATP + Acetate <=> ADP + Acetyl phosphate (R00315, EC 2.7.2.1). Catalysed by acetate kinase: JDV02_001749.
Oxaloacetate <=> (S)-Malate. (S)-Malate + NAD+ <=> Oxaloacetate + NADH + H+ (R00342, EC 1.1.1.37). Catalysed by malate dehydrogenase: MDH1 (JDV02_002374), JDV02_002732.
Phosphoenolpyruvate => Pyruvate. ATP + Pyruvate <=> ADP + Phosphoenolpyruvate (R00200, EC 2.7.1.40). Catalysed by pyruvate kinase: PYK1 (JDV02_010534).
Acetyl phosphate => Acetate. Acetyl phosphate + H2O <=> Acetate + Orthophosphate (R00317, EC 3.6.1.7). Catalysed by acylphosphatase: JDV02_001344.
Acetate <=> Acetyl adenylate. ATP + Acetate <=> Diphosphate + Acetyl adenylate (R00316, EC 6.2.1.1). Catalysed by acetyl-CoA synthetase: ACS2 (JDV02_006232).
Acetyl adenylate <=> Acetyl-CoA. Acetyl adenylate + CoA <=> AMP + Acetyl-CoA (R00236, EC 6.2.1.1). Catalysed by acetyl-CoA synthetase: ACS2.
Acetyl-CoA => Acetoacetyl-CoA. 2 Acetyl-CoA <=> CoA + Acetoacetyl-CoA (R00238, EC 2.3.1.9). Catalysed by acetyl-CoA C-acetyltransferase: JDV02_007658, ERG10 (JDV02_008990).
Acetyl-CoA => (R)-2-Hydroxybutane-1,2,4-tricarboxylate. Acetyl-CoA + H2O + 2-Oxoglutarate <=> (R)-2-Hydroxybutane-1,2,4-tricarboxylate + CoA (R00271, EC 2.3.3.14). Catalysed by homocitrate synthase: LYS21 (JDV02_002478).
Acetyl-CoA => (S)-Malate. (S)-Malate + CoA <=> Acetyl-CoA + H2O + Glyoxylate (R00472, EC 2.3.3.9). Catalysed by malate synthase: ACU9 (JDV02_009960).
(S)-Malate <=> Pyruvate. (S)-Malate + NAD+ <=> Pyruvate + CO2 + NADH + H+ (R00214, EC 1.1.1.38). Catalysed by malate dehydrogenase (oxaloacetate-decarboxylating): MAE1 (JDV02_009115).
Pyruvate => Oxaloacetate. ATP + Pyruvate + HCO3- <=> ADP + Orthophosphate + Oxaloacetate (R00344, EC 6.4.1.1). Catalysed by pyruvate carboxylase: PYC1 (JDV02_001212).
Acetyl-CoA => Malonyl-CoA. ATP + Acetyl-CoA + HCO3- <=> ADP + Orthophosphate + Malonyl-CoA (R00742, EC 6.4.1.2). Catalysed by acetyl-CoA carboxylase / biotin carboxylase 1: ACC1 (JDV02_005528).
Acetyl-CoA => alpha-Isopropylmalate. alpha-Isopropylmalate + CoA <=> Acetyl-CoA + 3-Methyl-2-oxobutanoic acid + H2O (R01213, EC 2.3.3.13). Catalysed by 2-isopropylmalate synthase: LEU4 (JDV02_000498).
(R)-Lactate => Pyruvate. (R)-Lactate + 2 Ferricytochrome c <=> Pyruvate + 2 Ferrocytochrome c + 2 H+ (R00197, EC 1.1.2.4). Catalysed by D-lactate dehydrogenase (cytochrome): JDV02_001541, DLD1 (JDV02_009240).
Pyruvate => (R)-Lactate. Pyruvate + (R)-2-Hydroxyglutarate <=> (R)-Lactate + 2-Oxoglutarate (R11593, EC 1.1.99.40). Catalysed by (R)-2-hydroxyglutarate---pyruvate transhydrogenase: DLD2_2 (JDV02_000856).
(R)-Lactate <=> Pyruvate. (R)-Lactate + NAD+ <=> Pyruvate + NADH + H+ (R00704, EC 1.1.1.28). Catalysed by D-lactate dehydrogenase: JDV02_003305.
Oxaloacetate <=> Phosphoenolpyruvate. ATP + Oxaloacetate <=> ADP + Phosphoenolpyruvate + CO2 (R00341, EC 4.1.1.49). Catalysed by phosphoenolpyruvate carboxykinase (ATP): PCK1 (JDV02_008564).
Phosphoenolpyruvate => Pyruvate. Nucleoside triphosphate + Pyruvate <=> NDP + Phosphoenolpyruvate (R02320, EC 2.7.1.40). Catalysed by pyruvate kinase: PYK1.
(S)-Malate <=> Fumarate. (S)-Malate <=> Fumarate + H2O (R01082, EC 4.2.1.2). Catalysed by fumarate hydratase, class II: FUM1 (JDV02_009961).
(S)-Lactate => Pyruvate. (S)-Lactate + 2 Ferricytochrome c <=> Pyruvate + 2 Ferrocytochrome c + 2 H+ (R00196, EC 1.1.2.3). Catalysed by L-lactate dehydrogenase (cytochrome): JDV02_005371, JDV02_007096, CYB2 (JDV02_007955).
(S)-Lactate => Acetate. (S)-Lactate + Oxygen <=> Acetate + CO2 + H2O (R00319, EC 1.13.12.4). Catalysed by lactate 2-monooxygenase: JDV02_001382.
Ethanol <=> Acetaldehyde. Ethanol + NADP+ <=> Acetaldehyde + NADPH + H+ (R00746, EC 1.1.1.2). Catalysed by alcohol dehydrogenase (NADP+): JDV02_000568, JDV02_005773, JDV02_010507.
Acetaldehyde <=> Acetate. Acetaldehyde + NAD+ + H2O <=> Acetate + NADH + H+ (R00710, EC 1.2.1.3). Catalysed by aldehyde dehydrogenase (NAD+): JDV02_000098, JDV02_002801, ALD5 (JDV02_006361), ALD2_1 (JDV02_006543), ALD2_3 (JDV02_010586).
Ethanol <=> Acetaldehyde. Ethanol + NAD+ <=> Acetaldehyde + NADH + H+ (R00754, EC 1.1.1.1). Catalysed by S-(hydroxymethyl)glutathione dehydrogenase / alcohol dehydrogenase: FDH1_2 (JDV02_006696); alcohol dehydrogenase, propanol-preferring: ADH1 (JDV02_005969).
(R)-S-Lactoylglutathione => (R)-Lactate. (R)-S-Lactoylglutathione + H2O <=> Glutathione + (R)-Lactate (R01736, EC 3.1.2.6). Catalysed by hydroxyacylglutathione hydrolase: GLO2_2 (JDV02_005262).
(R)-S-Lactoylglutathione <=> Methylglyoxal. (R)-S-Lactoylglutathione <=> Glutathione + Methylglyoxal (R02530, EC 4.4.1.5). Catalysed by lactoylglutathione lyase: GLO1 (JDV02_004565).

Modules complete in this genome
Pyruvate oxidation, pyruvate => acetyl-CoA (M00307)
